# RNA polymerase - Euwallacea similis
KEGG pathway esim03020
Organism: Euwallacea similis (Eukaryotes > Animals > Insects > Coleoptera)
Projected from a reference pathway through KEGG orthologs, so not all of it need apply to this organism.
Class: Genetic Information Processing > Transcription

## Genes
  RpII140 (136413669): (RefSeq) DNA-directed RNA polymerase II subunit RPB2 [K03010; EC 2.7.7.6]
  RpII215 (136413798): (RefSeq) DNA-directed RNA polymerase II subunit RPB1 [K03006; EC 2.7.7.6]
  RpII33 (136417159): (RefSeq) DNA-directed RNA polymerase II subunit RPB3 [K03011]
  Rpb11 (136418658): (RefSeq) DNA-directed RNA polymerase II subunit RPB11 [K03008]
  Rpb7 (136418779): (RefSeq) DNA-directed RNA polymerase II subunit RPB7 [K03015]
  RpII15 (136415132): (RefSeq) DNA-directed RNA polymerase II subunit RPB9 [K03017]
  RpIII128 (136416785): (RefSeq) DNA-directed RNA polymerase III subunit RPC2 [K03021; EC 2.7.7.6]
  Polr3A (136415399): (RefSeq) DNA-directed RNA polymerase III subunit RPC1 [K03018; EC 2.7.7.6]
  l(2)37Cg (136413253): (RefSeq) DNA-directed RNA polymerases I and III subunit RPAC2 [K03020]
  Polr1C (136411198): (RefSeq) DNA-directed RNA polymerases I and III subunit RPAC1 [K03027]
  Polr3C (136413137): (RefSeq) DNA-directed RNA polymerase III subunit RPC3 [K03023]
  RpIIIC53 (136410214): (RefSeq) DNA-directed RNA polymerase III subunit RPC4 [K03026]
  Polr3E (136417063): (RefSeq) DNA-directed RNA polymerase III subunit RPC5 [K14721]
  Polr3F (136417006): (RefSeq) DNA-directed RNA polymerase III subunit RPC6 isoform X1 [K03025]
  Dph3 (136417207): (RefSeq) DNA-directed RNA polymerase III subunit RPC7-like isoform X1 [K03024]
  Polr3H (136415434): (RefSeq) DNA-directed RNA polymerase III subunit RPC8 [K03022]
  Polr3I (136411649): (RefSeq) DNA-directed RNA polymerase III subunit RPC9 [K25304]
  Polr3K (136409632): (RefSeq) DNA-directed RNA polymerase III subunit RPC10 [K03019]
  RpI135 (136409219): (RefSeq) DNA-directed RNA polymerase I subunit RPA2 [K03002; EC 2.7.7.6]
  RpI1 (136416359): (RefSeq) DNA-directed RNA polymerase I subunit RPA1 [K02999; EC 2.7.7.6]
  RpI12 (136415873): (RefSeq) DNA-directed RNA polymerase I subunit RPA12 [K03000]
  Polr1E (136408585): (RefSeq) DNA-directed RNA polymerase I subunit RPA49 [K03005]
  Rpb5 (136417274): (RefSeq) DNA-directed RNA polymerases I, II, and III subunit RPABC1 [K03013]
  RpII18 (136418471): (RefSeq) DNA-directed RNA polymerases I, II, and III subunit RPABC2 [K03014]
  Rpb8 (136414982): (RefSeq) DNA-directed RNA polymerases I, II, and III subunit RPABC3 [K03016]
  Rpb12 (136412553): (RefSeq) DNA-directed RNA polymerases I, II, and III subunit RPABC4 [K03009]
  Polr2L (136412046): (RefSeq) DNA-directed RNA polymerases I, II, and III subunit RPABC5 [K03007]
